# RNA polymerase - Colwellia psychrerythraea
KEGG pathway cps03020
Organism: Colwellia psychrerythraea (Prokaryotes > Bacteria > other Gammaproteobacteria > Colwellia)
Derived from the reference map by orthology, which does not show that the pathway is active here.
Class: Genetic Information Processing > Transcription

Genes
rpoB (CPS_4769): DNA-directed RNA polymerase, beta subunit [K03043; EC 2.7.7.6]
rpoC (CPS_4768): DNA-directed RNA polymerase, beta' subunit [K03046; EC 2.7.7.6]
rpoA (CPS_0626): DNA-directed RNA polymerase, alpha subunit [K03040; EC 2.7.7.6]
rpoZ (CPS_4972): DNA-directed RNA polymerase, omega subunit [K03060; EC 2.7.7.6]
